Carbohydrate-active enzymes of one genome, by CAZy family (locus or protein name [GenBank protein]).
Glycoside Hydrolases (GH) in 18 proteins; GlycosylTransferases (GT) in 28 proteins; Polysaccharide Lyases (PL) in 3 proteins; Carbohydrate Esterases (CE) in 3 proteins; Auxiliary Activitys (AA) in 1 proteins; Carbohydrate-Binding Modules (CBM) in 8 proteins

GH3
  RHP75_13400 (NagZ) [WNF45373.1]
GH17
  RHP75_07470 [WNF48257.1]
GH17+GT2
  RHP75_14700 [WNF45624.1]
GH23
  RHP75_08595 [WNF48456.1]
  RHP75_11315 [WNF44992.1]
  RHP75_13480 [WNF45389.1]
  RHP75_15435 (MltF) [WNF45762.1]
GH23+CBM50+CBM50+CBM50
  RHP75_10030 [WNF48721.1]
GH50
  RHP75_08015 [WNF48906.1]
GH73
  RHP75_14175 (FlgJ) [WNF45523.1]
GH103
  RHP75_03800 (MltB) [WNF48878.1]
  RHP75_03835 [WNF47573.1]
GH104
  RHP75_15685 [WNF45806.1]
GHnc
  RHP75_13185 (MltG) [WNF45333.1]
  RHP75_03805 [WNF47567.1]
GT2
  RHP75_02470 (PgaC) [WNF47324.1]
  RHP75_14840 [WNF45651.1]
  RHP75_18725 [WNF46385.1]
GT2+GT2+GT2+GTnc
  RHP75_14080 [WNF48943.1]
GT4
  RHP75_06185 [WNF48016.1]
  RHP75_13700 [WNF45432.1]
  RHP75_13955 [WNF45480.1]
  RHP75_13715 (fragment) [WNF45435.1]
  RHP75_18525 [WNF46347.1]
  RHP75_18560 [WNF46354.1]
GT9
  RHP75_18570 (WaaF) [WNF46356.1]
  RHP75_18565 (WaaC) [WNF46355.1]
GT19
  RHP75_14585 (LpxB) [WNF45602.1]
GT20
  RHP75_11145 (GgpS) [WNF44958.1]
GT25
  RHP75_18515 [WNF46345.1]
GT28
  RHP75_17000 (MurG) [WNF46059.1]
GT30
  RHP75_18435 (WaaA) [WNF46329.1]
GT51
  RHP75_19280 (MtgA) [WNF46492.1]
  RHP75_03505 (PbpC) [WNF47511.1]
  RHP75_05440 (MrcB) [WNF47886.1]
  RHP75_18865 [WNF46412.1]
GT73
  RHP75_18500 (fragment) [WNF46342.1]
GT84+GH189+GH94
  RHP75_06160 [WNF48011.1]
GT104
  RHP75_12295 (EarP) [WNF45168.1]
GT119
  RHP75_03795 (RodA) [WNF48877.1]
  RHP75_17005 (FtsW) [WNF48965.1]
PL7
  RHP75_01840 (fragment) [WNF47202.1]
  RHP75_01845 (fragment) [WNF47203.1]
  RHP75_09815 (fragment) [WNF48684.1]
CE4
  RHP75_10975 (PuuE) [WNF44924.1]
CE4+GH153
  RHP75_02465 (PgaB) [WNF47323.1]
CE11
  RHP75_16970 (LpxC) [WNF46054.1]
AA10+CBM73
  RHP75_02385 (GbpA) [WNF47307.1]
CBM50
  RHP75_20415 [WNF46711.1]
  RHP75_00085 [WNF46868.1]
  RHP75_19645 (LysM) [WNF46563.1]
  RHP75_18300 [WNF46303.1]
  RHP75_14495 [WNF45585.1]
CBMnc
  RHP75_19240 [WNF46484.1]

The entry described above is Pseudomonas sp. SG20056.